Carbohydrate-active enzymes of one genome, by CAZy family (locus or protein name [GenBank protein]).
Glycoside Hydrolases (GH) in 49 proteins; GlycosylTransferases (GT) in 41 proteins; Carbohydrate Esterases (CE) in 5 proteins; Carbohydrate-Binding Modules (CBM) in 9 proteins

GH1
  CWB37_10340 [ATZ37850.1]
  CWB37_19225 [ATZ39438.1]
  CWB37_24665 [ATZ40403.1]
  CWB37_17960 [ATZ40915.1]
GH2
  CWB37_10990 [ATZ37971.1]
  CWB37_03790 (LacZ) [ATZ36670.1]
  CWB37_20735 [ATZ39710.1]
GH3
  CWB37_13810 [ATZ38475.1]
  CWB37_07850 [ATZ37403.1]
GH4
  CWB37_24460 (fragment) [ATZ40365.1]
  CWB37_00095 [ATZ36007.1]
  CWB37_11620 [ATZ38087.1]
GH8
  CWB37_23165 [ATZ40147.1]
GH13
  CWB37_23440 [ATZ40193.1]
  CWB37_12650 [ATZ38276.1]
  CWB37_00785 (TreC) [ATZ36136.1]
  CWB37_08880 [ATZ37582.1]
GH19
  CWB37_15765 [ATZ38830.1]
GH23
  CWB37_01945 [ATZ36335.1]
  CWB37_16275 [ATZ38925.1]
  CWB37_19595 [ATZ39504.1]
  CWB37_08210 [ATZ37465.1]
GH23+CBM50+CBM50
  CWB37_03100 [ATZ36544.1]
GH24
  CWB37_10610 [ATZ37899.1]
GH31
  CWB37_25495 [ATZ40547.1]
  CWB37_24045 [ATZ40305.1]
GH32
  CWB37_17470 [ATZ39132.1]
  CWB37_14970 [ATZ38691.1]
GH36
  CWB37_17460 [ATZ39130.1]
GH37
  CWB37_08230 (TreA) [ATZ37469.1]
  CWB37_23095 (TreF) [ATZ40135.1]
GH38
  CWB37_05680 [ATZ37019.1]
GH42
  CWB37_17425 [ATZ39124.1]
GH53
  CWB37_17420 [ATZ39123.1]
GH63
  CWB37_20755 [ATZ39713.1]
GH65
  CWB37_08915 [ATZ37589.1]
GH73
  CWB37_07720 (FlgJ) [ATZ37377.1]
GH77
  CWB37_22550 [ATZ40032.1]
GH102
  CWB37_18470 [ATZ39311.1]
GH103
  CWB37_17885 [ATZ39197.1]
GH186
  CWB37_07555 [ATZ40835.1]
  CWB37_09695 [ATZ37737.1]
GHnc
  CWB37_23435 [ATZ40192.1]
  CWB37_18690 [ATZ39350.1]
  CWB37_07800 (YceG) [ATZ37393.1]
GT2
  CWB37_13315 [ATZ38382.1]
  CWB37_13330 [ATZ38385.1]
  CWB37_07410 (PgaC) [ATZ37323.1]
  CWB37_23750 [ATZ40250.1]
  CWB37_13450 [ATZ38409.1]
  CWB37_23715 [ATZ40243.1]
  CWB37_07560 [ATZ37346.1]
  CWB37_13430 [ATZ38405.1]
  CWB37_23175 (BcsA) [ATZ40149.1]
  CWB37_03875 [ATZ36685.1]
  CWB37_14475 [ATZ38597.1]
GT4
  CWB37_13440 (WcaC) [ATZ38407.1]
  CWB37_13375 (WcaL) [ATZ38394.1]
  CWB37_23780 [ATZ40256.1]
  CWB37_24160 [ATZ40320.1]
  CWB37_13405 (WcaI) [ATZ38400.1]
GT5
  CWB37_22630 [ATZ40047.1]
GT8
  CWB37_23770 [ATZ40254.1]
  CWB37_23755 [ATZ40251.1]
  CWB37_23765 [ATZ40253.1]
GT9
  CWB37_23785 [ATZ40257.1]
  CWB37_23740 [ATZ40248.1]
  CWB37_23735 [ATZ40247.1]
GT19
  CWB37_02950 [ATZ36521.1]
GT20
  CWB37_12490 [ATZ38249.1]
GT26
  CWB37_25065 [ATZ40473.1]
GT28
  CWB37_02465 (MurG) [ATZ36427.1]
GT30
  CWB37_23790 [ATZ40258.1]
GT35
  CWB37_22555 [ATZ40033.1]
  CWB37_22625 [ATZ40046.1]
GT51
  CWB37_21445 [ATZ39833.1]
  CWB37_02780 (MrcB) [ATZ36488.1]
  CWB37_22430 [ATZ40012.1]
  CWB37_16075 [ATZ38887.1]
GT56
  CWB37_25055 [ATZ40471.1]
GT83
  CWB37_14490 [ATZ38600.1]
GT119
  CWB37_05195 (RodA) [ATZ36933.1]
  CWB37_02460 [ATZ36426.1]
GT120
  CWB37_25060 [ATZ40472.1]
GT121
  CWB37_23745 [ATZ40249.1]
GTnc
  CWB37_13340 [ATZ38387.1]
CE8
  CWB37_05905 [ATZ37054.1]
CE9
  CWB37_05400 [ATZ36967.1]
  CWB37_21075 (NagA) [ATZ39766.1]
CE11
  CWB37_02495 (LpxC) [ATZ36433.1]
CEnc
  CWB37_01400 [ATZ40795.1]
CBM5+CBM5+CBM5+CBM5+CBM5+GH18
  CWB37_22115 [ATZ39953.1]
CBM34+GH13
  CWB37_04080 [ATZ36722.1]
CBM48+GH13
  CWB37_22640 [ATZ40049.1]
  CWB37_22645 [ATZ40050.1]
CBM50
  CWB37_19035 [ATZ39401.1]
  CWB37_18105 [ATZ39239.1]
  CWB37_12290 [ATZ38212.1]
  CWB37_17710 [ATZ39167.1]

The entry described above is Escherichia coli S17-13.